# Aco015692 targets

Organism: Ananas comosus
Source: PlantRegMap
Method: promoter scan with the factor's binding motif, no further support

Genes with the motif in their promoter (145):
Aco006422, Aco013141, Aco014035, Aco009886, Aco001247, Aco017624, Aco007353, Aco012119, Aco017310, Aco008998, Aco015475, Aco012425, Aco012713, Aco001845, Aco023288, Aco011967, Aco027177, Aco031236, Aco013778, Aco011459, Aco013325, Aco016843, Aco002920, Aco027725, Aco024253,
Aco026161, Aco022855, Aco019350, Aco018657, Aco031235, Aco009808, Aco013494, Aco003110, Aco010113, Aco006161, Aco000361, Aco005806, Aco009467, Aco020640, Aco007935, Aco011852, Aco006590, Aco011346, Aco007123, Aco030731, Aco001530, Aco011848, Aco011949, Aco007122, Aco028591,
Aco020478, Aco023566, Aco003769, Aco009198, Aco013250, Aco009807, Aco000717, Aco014216, Aco021314, Aco018059, Aco005975, Aco016316, Aco011707, Aco022355, Aco015566, Aco015086, Aco007331, Aco024146, Aco007290, Aco005008, Aco020425, Aco009564, Aco013248, Aco017974, Aco015510,
Aco002270, Aco024785, Aco006697, Aco010840, Aco010497, Aco007627, Aco002225, Aco005454, Aco007289, Aco006521, Aco024300, Aco004287, Aco024549, Aco000779, Aco023614, Aco012374, Aco028213, Aco003540, Aco021280, Aco020224, Aco022319, Aco011033, Aco004641, Aco001648, Aco006604,
Aco024468, Aco004976, Aco009726, Aco004808, Aco000746, Aco006241, Aco016706, Aco005437, Aco013087, Aco009202, Aco010029, Aco011018, Aco005204, Aco020638, Aco003720, Aco005014, Aco006611, Aco002747, Aco003953, Aco015068, Aco031302, Aco009833, Aco021938, Aco006605, Aco010238,
Aco021288, Aco011052, Aco016179, Aco013595, Aco005696, Aco013030, Aco021939, Aco027590, Aco003272, Aco012958, Aco006977, Aco017082, Aco015454, Aco010771, Aco028684, Aco015001, Aco020469, Aco006936, Aco009890, Aco011956
